# Cell wall organisation > hemicellulose > heteromannan > modification and degradation

Organism: Oryza brachyantha
Source: MapMan bin assignment (PLAZA 5.0)

Cell wall organisation > hemicellulose > heteromannan > modification and degradation > mannan O-acetyltransferase (MOAT) (2):
- LOC102703034 (protein trichome birefringence-like 26)
- OB06G24670

Cell wall organisation > hemicellulose > heteromannan > modification and degradation > endo-beta-1,4-mannanase (8):
LOC102701029, LOC102712586, LOC102713802, OB01G34740, OB03G46670, OB05G20100, OB06G20940, OB12G11090

Identifier: 21.2.3.2
Parent bin: Cell wall organisation > hemicellulose > heteromannan
Child terms with annotated genes: Cell wall organisation > hemicellulose > heteromannan > modification and degradation > mannan O-acetyltransferase (MOAT) (2); Cell wall organisation > hemicellulose > heteromannan > modification and degradation > endo-beta-1,4-mannanase (8)
